Organism: Eucalyptus grandis
Source: MapMan bin assignment (PLAZA 5.0)

Genes assigned to this bin (1):
- Eucgr.A02747

MapMan bin: Photosynthesis > photophosphorylation > chlororespiration > NADH dehydrogenase-like (NDH) complex > subcomplex A > component NdhJ
Identifier: 1.1.8.1.2.3
Parent bin: Photosynthesis > photophosphorylation > chlororespiration > NADH dehydrogenase-like (NDH) complex > subcomplex A
